Polycomb repressive complex - Nicotiana attenuata (coyote tobacco)
KEGG pathway nau03083
Organism: Nicotiana attenuata (coyote tobacco) (Eukaryotes > Plants > Eudicots > Nightshade family)
Projected from a reference pathway through KEGG orthologs, so not all of it need apply to this organism.
Class: Genetic Information Processing > Chromosome

Genes
109225973: histone-lysine N-methyltransferase EZA1 isoform X1 [K11430; EC 2.1.1.356]
109210995: polycomb group protein FERTILIZATION-INDEPENDENT ENDOSPERM isoform X1 [K11462]
109206693: WD-40 repeat-containing protein MSI2-like [K10752]
109228481: WD-40 repeat-containing protein MSI4-like [K10752]
109214886: WD-40 repeat-containing protein MSI4-like [K10752]
109243353: WD-40 repeat-containing protein MSI1 [K10752]
109208218: probable UDP-N-acetylglucosamine--peptide N-acetylglucosaminyltransferase SEC isoform X1 [K09667; EC 2.4.1.255]
109239695: probable UDP-N-acetylglucosamine--peptide N-acetylglucosaminyltransferase SEC [K09667; EC 2.4.1.255]
109237750: probable UDP-N-acetylglucosamine--peptide N-acetylglucosaminyltransferase SPINDLY [K09667; EC 2.4.1.255]
109214000: putative E3 ubiquitin-protein ligase RING1a [K10695; EC 2.3.2.27]
109231291: putative E3 ubiquitin-protein ligase RING1a isoform X1 [K10695; EC 2.3.2.27]
109218961: ubiquitin-conjugating enzyme E2 10-like [K06689; EC 2.3.2.23]
109232817: SUMO-conjugating enzyme UBC9-like [K06689; EC 2.3.2.23]
109235524: ubiquitin-conjugating enzyme E2-17 kDa-like [K06689; EC 2.3.2.23]
109242505: ubiquitin-conjugating enzyme E2 28-like [K06689; EC 2.3.2.23]
109231975: ubiquitin-conjugating enzyme E2 5B-like [K06689; EC 2.3.2.23]
109229408: ubiquitin-conjugating enzyme E2-17 kDa-like [K06689; EC 2.3.2.23]
109220440: ubiquitin-conjugating enzyme E2 28 [K06689; EC 2.3.2.23]
109239058: ubiquitin-conjugating enzyme E2-17 kDa-like [K06689; EC 2.3.2.23]
109228620: ubiquitin-conjugating enzyme E2 28-like [K06689; EC 2.3.2.23]
109215078: ubiquitin-conjugating enzyme E2 28-like [K06689; EC 2.3.2.23]
109223496: SUMO-conjugating enzyme UBC9-like [K06689; EC 2.3.2.23]
109214113: ubiquitin-conjugating enzyme E2-17 kDa [K06689; EC 2.3.2.23]
109213890: ubiquitin carboxyl-terminal hydrolase 2-like [K11844; EC 3.4.19.12]
109209950: ubiquitin carboxyl-terminal hydrolase 2-like [K11844; EC 3.4.19.12]
109215598: SKP1-like protein 1A [K03094]
109216034: SKP1-like protein 11 [K03094]
109220611: SKP1-like protein 1A [K03094]
109211221: SKP1-like protein 11 [K03094]
109213415: SKP1-like protein 11 [K03094]
109213416: SKP1-like protein 11 [K03094]
109219570: SKP1-like protein 1A [K03094]
109231820: SKP1-like protein 1B [K03094]
109217021: SKP1-like protein 11 [K03094]
109217023: SKP1-like protein 12 [K03094]
109217024: SKP1-like protein 12 [K03094]
109242672: SKP1-like protein 11 [K03094]
109242674: SKP1-like protein 11 [K03094]
109226018: SKP1-like protein 11 [K03094]
109218266: SKP1-like protein 11 [K03094]
109219442: SKP1-like protein 11 [K03094]
109239303: E3 ubiquitin ligase complex SCF subunit sconC-like [K03094]
109212856: SKP1-like protein 1A [K03094]
109212042: SKP1-like protein 11 [K03094]
109218811: SKP1-like protein 3 isoform X1 [K03094]
109234875: SKP1-like protein 1B [K03094]
109222050: SKP1-like protein 4 [K03094]
109227748: SKP1-like protein 11 [K03094]
109244586: ubiquitin carboxyl-terminal hydrolase 12 isoform X1 [K11838; EC 3.4.19.12]
109232792: ubiquitin carboxyl-terminal hydrolase 13-like [K11838; EC 3.4.19.12]
109213645: ubiquitin carboxyl-terminal hydrolase 12-like [K11838; EC 3.4.19.12]
109217216: ubiquitin carboxyl-terminal hydrolase 12-like [K11838; EC 3.4.19.12]
109225384: ubiquitin carboxyl-terminal hydrolase 12-like isoform X1 [K11838; EC 3.4.19.12]
109214077: ubiquitin carboxyl-terminal hydrolase 12-like [K11838; EC 3.4.19.12]
109215794: putative casein kinase II subunit beta-4 isoform X1 [K03115]
109224693: putative casein kinase II subunit beta-4 [K03115]
109237436: casein kinase II subunit beta-1-like [K03115]
109219698: casein kinase II subunit beta-3-like isoform X1 [K03115]
109224805: WD repeat-containing protein LWD1 [K11805]
109223555: protein TRANSPARENT TESTA GLABRA 1 [K11805]
109229232: testis-expressed sequence 10 protein-like [K14827]
109206159: probable histone acetyltransferase HAC-like 1 [K04498; EC 2.3.1.48]
109244132: histone acetyltransferase HAC1-like isoform X1 [K04498; EC 2.3.1.48]
109217902: histone acetyltransferase HAC1-like [K04498; EC 2.3.1.48]
109212870: transcription factor-like protein DPB isoform X1 [K04683]
109229582: COMPASS-like H3K4 histone methylase component WDR5B [K14963]
109210996: COMPASS-like H3K4 histone methylase component WDR5A [K14963]
109239421: histone deacetylase 19 [K06067; EC 3.5.1.98]
109223680: histone deacetylase 6-like [K06067; EC 3.5.1.98]
109223681: histone deacetylase 6-like [K06067; EC 3.5.1.98]
109226988: histone deacetylase 6 [K06067; EC 3.5.1.98]
109218599: histone deacetylase 9 [K06067; EC 3.5.1.98]
